A KEGG organism pathway
Organism: Tateyamaria sp. SN3-11 (Prokaryotes > Bacteria > Alphaproteobacteria > Tateyamaria)
Projected from a reference pathway through KEGG orthologs, so not all of it need apply to this organism.
Only part of this genome's gene assignments is listed here.

## Reaction sequence 1 (genes listed for only part of it)
1) D-Glucose 1-phosphate => dTDP-glucose. Reaction R02328.
2) dTDP-glucose => dTDP-4-oxo-6-deoxy-D-glucose. dTDP-glucose <=> dTDP-4-oxo-6-deoxy-D-glucose + H2O (R06513, EC 4.2.1.46). Catalysed by dTDP-glucose 4,6-dehydratase: rfbB (ACMHLQ_13055).
3) dTDP-4-oxo-6-deoxy-D-glucose => dTDP-4-dehydro-beta-L-rhamnose. Reaction R06514.
4) dTDP-4-dehydro-beta-L-rhamnose => dTDP-L-rhamnose. dTDP-L-rhamnose + NADP+ <=> dTDP-4-dehydro-beta-L-rhamnose + NADPH + H+ (R02777, EC 1.1.1.133). Catalysed by dTDP-4-dehydrorhamnose reductase: rfbD (ACMHLQ_13060).

## Further reactions
  myo-Inositol => 2,4,6/3,5-Pentahydroxycyclohexanone. myo-Inositol + NAD+ <=> 2,4,6/3,5-Pentahydroxycyclohexanone + NADH + H+ (R01183, EC 1.1.1.18). Catalysed by myo-inositol 2-dehydrogenase / D-chiro-inositol 1-dehydrogenase: iolG (ACMHLQ_19020).

The pathway described above: Streptomycin biosynthesis - Tateyamaria sp. SN3-11
KEGG pathway tate00521
Class: Metabolism > Biosynthesis of other secondary metabolites

Streptomycin is an aminocyclitol-aminoglycoside antibiotic produced by Streptomyces griseus. Streptomycin consists of aminocyclitol (streptidine), 6-deoxyhexose (streptose), and N-methyl-L-glucosamine moieties, which are formed by independent biosynthetic pathways. All of the moieties are derived from D-glucose. The streptidine moiety is synthesized via myo-inositol, which is then oxidized at C-1 and transaminated to give scyllo-inosamine. After phosphorylation, the compound is transamidinated by arginine. The same procedure is repeated at the C-3 position. The streptose moiety is made from D-glucose via a dTDP-glucose pathway. The exact biosynthetic route for the N-methyl-L-glucosamine moiety is unknown, though the biosynthetic gene cluster have been proposed.

## Modules complete in this genome
  dTDP-L-Rha biosynthesis, Glc-1P => dTDP-L-Rha (M00793)
